A KEGG organism pathway
Organism: Nonlabens tegetincola (Prokaryotes > Bacteria > Bacteroidota > Nonlabens)
Genes are placed on KEGG's reference pathway by orthology. The organism may not use every step.
Only part of this genome's gene assignments is listed here.

[Reactions]
* Ammonia => L-Glutamine. ATP + L-Glutamate + Ammonia <=> ADP + Orthophosphate + L-Glutamine (R00253, EC 6.3.1.2). Catalysed by glutamine synthetase: BST91_02075.
* 2-Oxoglutarate => L-Glutamate. L-Aspartate + 2-Oxoglutarate <=> Oxaloacetate + L-Glutamate (R00355, EC 2.6.1.1). Catalysed by aspartate aminotransferase: BST91_01615.

Name of this pathway: Arginine biosynthesis - Nonlabens tegetincola
KEGG pathway nsd00220
Class: Metabolism > Amino acid metabolism
